Pathway: Nucleotide excision repair - Xanthomonas vesicatoria
KEGG pathway xve03420
Organism: Xanthomonas vesicatoria (Prokaryotes > Bacteria > other Gammaproteobacteria > Xanthomonas)
The steps and any description are KEGG's general ones. This genome's genes are matched to them by orthology.
Class: Genetic Information Processing > Replication and repair

Nucleotide excision repair (NER) is a mechanism to recognize and repair bulky DNA damage caused by compounds, environmental carcinogens, and exposure to UV-light. In humans hereditary defects in the NER pathway are linked to at least three diseases: xeroderma pigmentosum (XP), Cockayne syndrome (CS), and trichothiodystrophy (TTD). The repair of damaged DNA involves at least 30 polypeptides within two different sub-pathways of NER known as transcription-coupled repair (TCR-NER) and global genome repair (GGR-NER). TCR refers to the expedited repair of lesions located in the actively transcribed strand of genes by RNA polymerase II (RNAP II). In GGR-NER the first step of damage recognition involves XPC-hHR23B complex together with XPE complex (in prokaryotes, uvrAB complex). The following steps of GGR-NER and TCR-NER are similar.

Genes
* BJD12_05220: transcription-repair coupling factor [K03723; EC 5.6.2.4]
* BJD12_19215: excinuclease ABC subunit A [K03701]
* BJD12_19540: excinuclease ABC subunit A [K03701]
* BJD12_04150: excinuclease ABC subunit B [K03702]
* BJD12_02115: excinuclease ABC subunit C [K03703]
* BJD12_11460: DNA helicase II [K03657; EC 5.6.2.4]
* BJD12_22880: hypothetical protein [K03657; EC 5.6.2.4]
* BJD12_22955: hypothetical protein [K03657; EC 5.6.2.4]
* BJD12_23065: hypothetical protein [K03657; EC 5.6.2.4]
* BJD12_11245: DNA polymerase I [K02335; EC 2.7.7.7]
* BJD12_21455: DNA ligase (NAD(+)) LigA [K01972; EC 6.5.1.2]
